Organism: Citrus sinensis

Inferred computationally, by protein orthology, from the curated rice pathway; names of forms and residue numbers follow that pathway's proteins.

Steps:

Reaction 1: Glutathione-disulfide reductase
Reaction: GSSG + NADPH + H+ → 2 GSH + NADP+
Compartment: cytosol
Enzyme or catalyst: Glutathione-disulfide reductase., glutathione-disulfide reductase (NADPH) activity (EC 1.8.1.7)
Where:
  GSSG = glutathione disulfide(2-)
  GSH = glutathionate(1-)
  Glutathione-disulfide reductase. = any of orange1.1g042564m, Homologues of glutathione-disulfide reductase (LOC_OS03G06740.1)
  Homologues of glutathione-disulfide reductase (LOC_OS03G06740.1) = any of orange1.1g008839m, orange1.1g008860m, orange1.1g008841m
Follows, from another pathway: glutathione peroxidase
Leads on, in another pathway, to: glutathione peroxidase

Genes (4): orange1.1g008839m, orange1.1g008841m, orange1.1g008860m, orange1.1g042564m

Name of the pathway: Glutathione redox reactions II
Plant Reactome R-CSI-1119298

Part of: Cofactor biosyntheses